Organism: Corynebacterium mycetoides. Proteins placed by automatic annotation (unreviewed entries).

Sub-pathway: 1-deoxy-D-xylulose 5-phosphate from D-glyceraldehyde 3-phosphate and pyruvate
Step 1 of 1: 1-deoxy-D-xylulose-5-phosphate synthase (EC 2.2.1.7). Genes: dxs (SAMN04488535_0715, A0A1G9MSR4)
  D-glyceraldehyde 3-phosphate + pyruvate + H(+) = 1-deoxy-D-xylulose 5-phosphate + CO2 [RHEA:12605]

Pathway: 1-deoxy-D-xylulose 5-phosphate biosynthesis (metabolic intermediate biosynthesis) in Corynebacterium mycetoides.
